# O-Antigen nucleotide sugar biosynthesis - Polynucleobacter sp. SHI2
KEGG pathway poly00541
Organism: Polynucleobacter sp. SHI2 (Prokaryotes > Bacteria > Betaproteobacteria > Polynucleobacter)
Genes are placed on KEGG's reference pathway by orthology. The organism may not use every step.
Class: Metabolism > Glycan biosynthesis and metabolism

## ADP-LDmanHep biosynthesis, sedoheptulose-7P => ADP-LDmanHep (module M00064, complete in this genome)
Step 1: Sedoheptulose 7-phosphate <=> D-glycero-beta-D-manno-Heptose 7-phosphate (R05645, EC 5.3.1.28). Catalysed by D-sedoheptulose 7-phosphate isomerase: gmhA (PSHI2_00360).
Step 2: D-glycero-beta-D-manno-Heptose 7-phosphate => D-glycero-beta-D-manno-Heptose 1,7-bisphosphate. ATP + D-glycero-beta-D-manno-Heptose 7-phosphate <=> ADP + D-glycero-beta-D-manno-Heptose 1,7-bisphosphate (R05646, EC 2.7.1.167). Catalysed by D-glycero-beta-D-manno-heptose-7-phosphate kinase: waaE (PSHI2_14930).
Step 3: D-glycero-beta-D-manno-Heptose 1,7-bisphosphate => D-glycero-beta-D-manno-Heptose 1-phosphate. D-glycero-beta-D-manno-Heptose 1,7-bisphosphate + H2O <=> D-glycero-beta-D-manno-Heptose 1-phosphate + Orthophosphate (R05647, EC 3.1.3.82). Catalysed by D-glycero-D-manno-heptose 1,7-bisphosphate phosphatase: PSHI2_21560.
Step 4: D-glycero-beta-D-manno-Heptose 1-phosphate => ADP-D-glycero-beta-D-manno-heptose. ATP + D-glycero-beta-D-manno-Heptose 1-phosphate <=> Diphosphate + ADP-D-glycero-beta-D-manno-heptose (R05644, EC 2.7.7.70). Catalysed by D-glycero-beta-D-manno-heptose 1-phosphate adenylyltransferase: PSHI2_22650.
Step 5: ADP-D-glycero-beta-D-manno-heptose <=> ADP-L-glycero-beta-D-manno-heptose (R05176, EC 5.1.3.20). Catalysed by ADP-L-glycero-D-manno-heptose 6-epimerase: hldD (PSHI2_14920).

## CMP-KDO biosynthesis, ribulose-5P => CMP-KDO (module M00063, complete in this genome)
Step 1: D-Ribulose 5-phosphate <=> D-Arabinose 5-phosphate. D-Arabinose 5-phosphate <=> D-Ribulose 5-phosphate (R01530, EC 5.3.1.13). Catalysed by arabinose-5-phosphate isomerase: PSHI2_21990.
Step 2: D-Arabinose 5-phosphate => 3-Deoxy-D-manno-octulosonate 8-phosphate. 3-Deoxy-D-manno-octulosonate 8-phosphate + Orthophosphate <=> Phosphoenolpyruvate + D-Arabinose 5-phosphate + H2O (R03254, EC 2.5.1.55). Catalysed by 2-dehydro-3-deoxyphosphooctonate aldolase (KDO 8-P synthase): kdsA1 (PSHI2_08930).
Step 3: 3-Deoxy-D-manno-octulosonate 8-phosphate => 3-Deoxy-D-manno-octulosonate. 3-Deoxy-D-manno-octulosonate 8-phosphate + H2O <=> 3-Deoxy-D-manno-octulosonate + Orthophosphate (R03350, EC 3.1.3.45). Catalysed by 3-deoxy-D-manno-octulosonate 8-phosphate phosphatase (KDO 8-P phosphatase): PSHI2_22000.
Step 4: 3-Deoxy-D-manno-octulosonate => CMP-3-deoxy-D-manno-octulosonate. CTP + 3-Deoxy-D-manno-octulosonate <=> Diphosphate + CMP-3-deoxy-D-manno-octulosonate (R03351, EC 2.7.7.38). Catalysed by 3-deoxy-manno-octulosonate cytidylyltransferase (CMP-KDO synthetase): kdsB (PSHI2_03360).

## dTDP-L-Rha biosynthesis, Glc-1P => dTDP-L-Rha (module M00793, complete in this genome)
Step 1: D-Glucose 1-phosphate => dTDP-glucose. dTTP + D-Glucose 1-phosphate <=> Diphosphate + dTDP-glucose (R02328, EC 2.7.7.24). Catalysed by glucose-1-phosphate thymidylyltransferase: rmlA (PSHI2_02950).
Step 2: dTDP-glucose => dTDP-4-oxo-6-deoxy-D-glucose. dTDP-glucose <=> dTDP-4-oxo-6-deoxy-D-glucose + H2O (R06513, EC 4.2.1.46). Catalysed by dTDP-glucose 4,6-dehydratase: rmlB (PSHI2_02930).
Step 3: dTDP-4-oxo-6-deoxy-D-glucose <=> dTDP-4-dehydro-beta-L-rhamnose (R06514, EC 5.1.3.13). Catalysed by dTDP-4-dehydrorhamnose 3,5-epimerase: PSHI2_02960.
Step 4: dTDP-4-dehydro-beta-L-rhamnose => dTDP-L-rhamnose. dTDP-L-rhamnose + NADP+ <=> dTDP-4-dehydro-beta-L-rhamnose + NADPH + H+ (R02777, EC 1.1.1.133). Catalysed by dTDP-4-dehydrorhamnose reductase: PSHI2_02940.

## GDP-D-Rha4N biosynthesis, Fru-6P => GDP-D-Rha4N (module M01006, complete in this genome)
Step 1: D-Fructose 6-phosphate => D-Mannose 6-phosphate. D-Mannose 6-phosphate <=> D-Fructose 6-phosphate (R00772, EC 5.3.1.8). Catalysed by mannose-1-phosphate guanylyltransferase / mannose-6-phosphate isomerase: wbpW (PSHI2_02750).
Step 2: D-Mannose 6-phosphate <=> D-Mannose 1-phosphate (R01818, EC 5.4.2.8). Catalysed by phosphomannomutase / phosphoglucomutase: pgm (PSHI2_17150).
Step 3: D-Mannose 1-phosphate <=> GDP-mannose. GTP + D-Mannose 1-phosphate <=> Diphosphate + GDP-mannose (R00885, EC 2.7.7.13). Catalysed by mannose-1-phosphate guanylyltransferase / mannose-6-phosphate isomerase: wbpW.
Step 4: GDP-mannose => GDP-4-dehydro-6-deoxy-D-mannose. GDP-mannose <=> GDP-4-dehydro-6-deoxy-D-mannose + H2O (R00888, EC 4.2.1.47). Catalysed by GDPmannose 4,6-dehydratase: gmd (PSHI2_02880).
Step 5: GDP-4-dehydro-6-deoxy-D-mannose => GDP-4-amino-4,6-dideoxy-alpha-D-mannose. GDP-4-amino-4,6-dideoxy-alpha-D-mannose + 2-Oxoglutarate <=> GDP-4-dehydro-6-deoxy-D-mannose + L-Glutamate (R10460, EC 2.6.1.102). Catalysed by perosamine synthetase: perA (PSHI2_02850).

## GDP-6-deoxy-Tal biosynthesis, GDP-Man => GDP-6-deoxy-Tal (module M01019, complete in this genome)
Step 1: GDP-mannose => GDP-4-dehydro-6-deoxy-D-mannose. Reaction R00888 (gmd), as in step 4 of module M01006.
Step 2: GDP-4-dehydro-6-deoxy-D-mannose => GDP-6-deoxy-D-talose. GDP-6-deoxy-D-talose + NAD+ <=> GDP-4-dehydro-6-deoxy-D-mannose + NADH + H+ (R03396, EC 1.1.1.135). Catalysed by GDP-6-deoxy-D-talose 4-dehydrogenase: PSHI2_02890. Alternatively: GDP-6-deoxy-D-talose + NADP+ <=> GDP-4-dehydro-6-deoxy-D-mannose + NADPH + H+ (R03398, EC 1.1.1.135). Catalysed by GDP-6-deoxy-D-talose 4-dehydrogenase: PSHI2_02890.

## Und-P-alpha-L-Ara4N biosynthesis, UDP-Glc => UDP-L-Ara4FN => Und-P-alpha-L-Ara4N (module M00761, partly present)
Step 1: UDP-glucose => UDP-glucuronate. UDP-glucose + H2O + 2 NAD+ <=> UDP-glucuronate + 2 NADH + 2 H+ (R00286, EC 1.1.1.22). Catalysed by UDPglucose 6-dehydrogenase: udg (PSHI2_14940).
Step 2: UDP-glucuronate => UDP-L-Ara4O. Reaction R07658. No gene is listed for this step.
Step 3: UDP-L-Ara4O => UDP-L-Ara4N. Reaction R07659. No gene is listed for this step.
Step 4: UDP-L-Ara4N => UDP-L-Ara4FN. Reaction R07660. No gene is listed for this step.
Step 5: UDP-L-Ara4FN => Undecaprenyl phosphate alpha-L-Ara4FN. UDP-L-Ara4FN + di-trans,poly-cis-Undecaprenyl phosphate <=> Undecaprenyl phosphate alpha-L-Ara4FN + UDP (R07661, EC 2.4.2.53). Catalysed by undecaprenyl-phosphate 4-deoxy-4-formamido-L-arabinose transferase: PSHI2_08470.
Step 6: Undecaprenyl phosphate alpha-L-Ara4FN => Undecaprenyl phosphate alpha-L-Ara4N. Undecaprenyl phosphate alpha-L-Ara4FN + H2O <=> Undecaprenyl phosphate alpha-L-Ara4N + Formate (R07662, EC 3.5.1.-). Catalysed by undecaprenyl phosphate-alpha-L-ara4FN deformylase: PSHI2_08440.

## GDP-DDmanHep biosynthesis, sedoheptulose-7P => GDP-DDmanHep (module M01028, partly present)
Step 1: Sedoheptulose 7-phosphate <=> D-glycero-alpha-D-manno-Heptose 7-phosphate (R09769, EC 5.3.1.28). Catalysed by D-sedoheptulose 7-phosphate isomerase: gmhA.
Step 2: D-glycero-alpha-D-manno-Heptose 7-phosphate => D-glycero-alpha-D-manno-Heptose 1,7-bisphosphate. Reaction R09770. No gene is listed for this step.
Step 3: D-glycero-alpha-D-manno-Heptose 1,7-bisphosphate => D-glycero-alpha-D-manno-Heptose 1-phosphate. D-glycero-alpha-D-manno-Heptose 1,7-bisphosphate + H2O <=> D-glycero-alpha-D-manno-Heptose 1-phosphate + Orthophosphate (R09771, EC 3.1.3.83). Catalysed by D-glycero-D-manno-heptose 1,7-bisphosphate phosphatase: PSHI2_21560.
Step 4: D-glycero-alpha-D-manno-Heptose 1-phosphate => GDP-D-glycero-alpha-D-manno-heptose. Reaction R09772. No gene is listed for this step.

## Further reactions
CDP-4-dehydro-6-deoxy-D-glucose => CDP-4-dehydro-3,6-dideoxy-D-glucose. CDP-4-dehydro-3,6-dideoxy-D-glucose + NAD+ + H2O <=> CDP-4-dehydro-6-deoxy-D-glucose + NADH + H+ (R03391, EC 1.17.1.1). Catalysed by CDP-4-dehydro-6-deoxyglucose reductase, E3: PSHI2_19910.
CDP-4-dehydro-6-deoxy-D-glucose => CDP-4-dehydro-3,6-dideoxy-D-glucose. CDP-4-dehydro-3,6-dideoxy-D-glucose + NADP+ + H2O <=> CDP-4-dehydro-6-deoxy-D-glucose + NADPH + H+ (R03392, EC 1.17.1.1). Catalysed by CDP-4-dehydro-6-deoxyglucose reductase, E3: PSHI2_19910.
D-Glucose 1-phosphate <=> UDP-glucose. UTP + D-Glucose 1-phosphate <=> Diphosphate + UDP-glucose (R00289, EC 2.7.7.9). Catalysed by UTP--glucose-1-phosphate uridylyltransferase: PSHI2_19840.
N-Acetyl-alpha-D-glucosamine 1-phosphate => UDP-N-acetyl-alpha-D-glucosamine. UTP + N-Acetyl-alpha-D-glucosamine 1-phosphate <=> Diphosphate + UDP-N-acetyl-alpha-D-glucosamine (R00416, EC 2.7.7.23). Catalysed by bifunctional UDP-N-acetylglucosamine pyrophosphorylase / glucosamine-1-phosphate N-acetyltransferase: glmU (PSHI2_22840).

## Modules complete in this genome
CMP-KDO biosynthesis, ribulose-5P => CMP-KDO (M00063)
ADP-LDmanHep biosynthesis, sedoheptulose-7P => ADP-LDmanHep (M00064)
dTDP-L-Rha biosynthesis, Glc-1P => dTDP-L-Rha (M00793)
GDP-D-Rha4N biosynthesis, Fru-6P => GDP-D-Rha4N (M01006)
GDP-6-deoxy-Tal biosynthesis, GDP-Man => GDP-6-deoxy-Tal (M01019)
